# Lipoic acid metabolism - Pectobacterium versatile
KEGG pathway pvz00785
Organism: Pectobacterium versatile (Prokaryotes > Bacteria > Enterobacteria > Pectobacterium)
Derived from the reference map by orthology, which does not show that the pathway is active here.
Class: Metabolism > Metabolism of cofactors and vitamins

Pyruvate oxidation, pyruvate => acetyl-CoA (module M00307, complete in this genome):
1) Pyruvate + Thiamin diphosphate => 2-(alpha-Hydroxyethyl)thiamine diphosphate. Pyruvate + Thiamin diphosphate <=> 2-(alpha-Hydroxyethyl)thiamine diphosphate + CO2 (R00014, EC 1.2.4.1). Catalysed by pyruvate dehydrogenase E1 component: aceE (OA04_38320).
2) 2-(alpha-Hydroxyethyl)thiamine diphosphate + Enzyme N6-(lipoyl)lysine <=> [Dihydrolipoyllysine-residue acetyltransferase] S-acetyldihydrolipoyllysine + Thiamin diphosphate (R03270, EC 1.2.4.1). Catalysed by pyruvate dehydrogenase E1 component: aceE.
3) [Dihydrolipoyllysine-residue acetyltransferase] S-acetyldihydrolipoyllysine => Acetyl-CoA + Enzyme N6-(dihydrolipoyl)lysine. Acetyl-CoA + Enzyme N6-(dihydrolipoyl)lysine <=> CoA + [Dihydrolipoyllysine-residue acetyltransferase] S-acetyldihydrolipoyllysine (R02569, EC 2.3.1.12). Catalysed by pyruvate dehydrogenase E2 component (dihydrolipoyllysine-residue acetyltransferase): aceF (OA04_38310).
* Alternative to steps 1-3: Pyruvate => Acetyl-CoA. Pyruvate + CoA + NAD+ <=> Acetyl-CoA + CO2 + NADH + H+ (R00209, EC 1.2.1.104). Catalysed by pyruvate dehydrogenase E1 component: aceE; dihydrolipoyl dehydrogenase: lpdA (OA04_38300); pyruvate dehydrogenase E2 component (dihydrolipoyllysine-residue acetyltransferase): aceF. Alternatively: 2 Reduced ferredoxin + Acetyl-CoA + CO2 + 2 H+ <=> 2 Oxidized ferredoxin + Pyruvate + CoA (R01196, EC 1.2.7.1). Catalysed by pyruvate-ferredoxin/flavodoxin oxidoreductase: pfo (OA04_08130). Alternatively: Pyruvate + CoA + Oxidized flavodoxin <=> Acetyl-CoA + CO2 + Reduced flavodoxin (R10866, EC 1.2.8.1). Catalysed by pyruvate-ferredoxin/flavodoxin oxidoreductase: pfo.
4) Enzyme N6-(dihydrolipoyl)lysine <=> Enzyme N6-(lipoyl)lysine. Enzyme N6-(dihydrolipoyl)lysine + NAD+ <=> Enzyme N6-(lipoyl)lysine + NADH + H+ (R07618, EC 1.8.1.4). Catalysed by dihydrolipoyl dehydrogenase: lpdA.

Lipoic acid biosynthesis, plants and bacteria, octanoyl-ACP => dihydrolipoyl-E2/H (module M00881, complete in this genome):
1) Octanoyl-[acp] => [Lipoyl-carrier protein E2]-N6-octanoyl-L-lysine. Octanoyl-[acp] + Lipoyl-carrier protein E2 <=> [Lipoyl-carrier protein E2]-N6-octanoyl-L-lysine + Acyl-carrier protein (R12427, EC 2.3.1.181). Catalysed by lipoyl(octanoyl) transferase: lipB (OA04_13520).
2) [Lipoyl-carrier protein E2]-N6-octanoyl-L-lysine => Enzyme N6-(dihydrolipoyl)lysine. [Lipoyl-carrier protein E2]-N6-octanoyl-L-lysine + [Fe-S] cluster scaffold protein carrying a [4Fe-4S]2+ cluster + 2 S-Adenosyl-L-methionine + 2 Reduced [2Fe-2S] ferredoxin + 8 H+ <=> Enzyme N6-(dihydrolipoyl)lysine + [Fe-S] cluster scaffold protein + 2 Hydrogen sulfide + 4 Fe2+ + 2 L-Methionine + 2 5'-Deoxyadenosine + 2 Oxidized [2Fe-2S] ferredoxin (R12423, EC 2.8.1.8). Catalysed by lipoyl synthase: lipA (OA04_13510).
3) From the substrate of step 1: Octanoyl-[acp] => [Glycine cleavage system H]-N6-octanoyl-L-lysine. Octanoyl-[acp] + Glycine cleavage system H <=> [Glycine cleavage system H]-N6-octanoyl-L-lysine + Acyl-carrier protein (R12428, EC 2.3.1.181). Catalysed by lipoyl(octanoyl) transferase: lipB.
4) [Glycine cleavage system H]-N6-octanoyl-L-lysine => Dihydrolipoylprotein. [Glycine cleavage system H]-N6-octanoyl-L-lysine + [Fe-S] cluster scaffold protein carrying a [4Fe-4S]2+ cluster + 2 S-Adenosyl-L-methionine + 2 Reduced [2Fe-2S] ferredoxin + 8 H+ <=> Dihydrolipoylprotein + [Fe-S] cluster scaffold protein + 2 Hydrogen sulfide + 4 Fe2+ + 2 L-Methionine + 2 5'-Deoxyadenosine + 2 Oxidized [2Fe-2S] ferredoxin (R12424, EC 2.8.1.8). Catalysed by lipoyl synthase: lipA.

Glycine cleavage system (module M00621, complete in this genome):
1) Glycine + Lipoylprotein <=> [Protein]-S8-aminomethyldihydrolipoyllysine + CO2 (R03425, EC 1.4.4.2). Catalysed by glycine cleavage system P protein (glycine dehydrogenase): gcvP (OA04_07240).
2) [Protein]-S8-aminomethyldihydrolipoyllysine + Tetrahydrofolate <=> Dihydrolipoylprotein + 5,10-Methylenetetrahydrofolate + Ammonia (R04125, EC 2.1.2.10). Catalysed by glycine cleavage system T protein (aminomethyltransferase): gcvT (OA04_07220).
3) Dihydrolipoylprotein <=> Lipoylprotein. Dihydrolipoylprotein + NAD+ <=> Lipoylprotein + NADH + H+ (R03815, EC 1.8.1.4). Catalysed by dihydrolipoyl dehydrogenase: lpdA.
4) From the substrate of step 2: Glycine + Tetrahydrofolate => Ammonia + 5,10-Methylenetetrahydrofolate. Glycine + Tetrahydrofolate + NAD+ <=> 5,10-Methylenetetrahydrofolate + Ammonia + CO2 + NADH + H+ (R01221, EC 1.4.1.27). Catalysed by glycine cleavage system P protein (glycine dehydrogenase): gcvP; dihydrolipoyl dehydrogenase: lpdA; glycine cleavage system T protein (aminomethyltransferase): gcvT; glycine cleavage system H protein: gcvH (OA04_07230).

Further reactions:
* 2-Oxoglutarate + Thiamin diphosphate => 3-Carboxy-1-hydroxypropyl-ThPP. 2-Oxoglutarate + Thiamin diphosphate <=> 3-Carboxy-1-hydroxypropyl-ThPP + CO2 (R00621, EC 1.2.4.2). Catalysed by 2-oxoglutarate dehydrogenase E1 component: sucA (OA04_14380).
* 3-Carboxy-1-hydroxypropyl-ThPP + Enzyme N6-(lipoyl)lysine <=> [Dihydrolipoyllysine-residue succinyltransferase] S-succinyldihydrolipoyllysine + Thiamin diphosphate (R03316, EC 1.2.4.2). Catalysed by 2-oxoglutarate dehydrogenase E1 component: sucA.
* [Dihydrolipoyllysine-residue succinyltransferase] S-glutaryldihydrolipoyllysine => Enzyme N6-(dihydrolipoyl)lysine + Glutaryl-CoA. Glutaryl-CoA + Enzyme N6-(dihydrolipoyl)lysine <=> CoA + [Dihydrolipoyllysine-residue succinyltransferase] S-glutaryldihydrolipoyllysine (R02571, EC 2.3.1.61). Catalysed by 2-oxoglutarate dehydrogenase E2 component (dihydrolipoamide succinyltransferase): sucB (OA04_14390).
* [Dihydrolipoyllysine-residue succinyltransferase] S-succinyldihydrolipoyllysine => Succinyl-CoA + Enzyme N6-(dihydrolipoyl)lysine. Succinyl-CoA + Enzyme N6-(dihydrolipoyl)lysine <=> CoA + [Dihydrolipoyllysine-residue succinyltransferase] S-succinyldihydrolipoyllysine (R02570, EC 2.3.1.61). Catalysed by 2-oxoglutarate dehydrogenase E2 component (dihydrolipoamide succinyltransferase): sucB.
* (R)-Lipoate => Lipoyl-AMP. ATP + (R)-Lipoate <=> Diphosphate + Lipoyl-AMP (R07770, EC 6.3.1.20). Catalysed by lipoate---protein ligase: lplA (OA04_17820).
* Octanoic acid => [Lipoyl-carrier protein E2]-N6-octanoyl-L-lysine. ATP + Octanoic acid + Lipoyl-carrier protein E2 <=> [Lipoyl-carrier protein E2]-N6-octanoyl-L-lysine + AMP + Diphosphate (R12429, EC 6.3.1.20). Catalysed by lipoate---protein ligase: lplA.
* (R)-Lipoate => Lipoylprotein. ATP + (R)-Lipoate + Glycine cleavage system H <=> Lipoylprotein + AMP + Diphosphate (R12433, EC 6.3.1.20). Catalysed by lipoate---protein ligase: lplA.
* Dihydrolipoate => Dihydrolipoyl-AMP. ATP + Dihydrolipoate <=> Dihydrolipoyl-AMP + Diphosphate (R12434). Catalysed by lipoate---protein ligase: lplA.
* (R)-Lipoate => Enzyme N6-(lipoyl)lysine. ATP + (R)-Lipoate + Lipoyl-carrier protein E2 <=> Enzyme N6-(lipoyl)lysine + AMP + Diphosphate (R12449, EC 6.3.1.20). Catalysed by lipoate---protein ligase: lplA.

Modules complete in this genome:
* Glycine cleavage system (M00621)
* Pyruvate oxidation, pyruvate => acetyl-CoA (M00307)
* Lipoic acid biosynthesis, plants and bacteria, octanoyl-ACP => dihydrolipoyl-E2/H (M00881)
